Thiamine diphosphate biosynthesis in Diploscapter pachys

Class: Cofactor biosynthesis. Proteins placed by automatic annotation (unreviewed entries).

Sub-pathway: thiamine phosphate from 4-amino-2-methyl-5-diphosphomethylpyrimidine and 4-methyl-5-(2-phosphoethyl)-thiazole
Step 1 of 1: thiamine phosphate synthase (EC 2.5.1.3). Genes: WR25_07286 (A0A2A2K1W4)
  4-methyl-5-(2-phosphooxyethyl)-thiazole + 4-amino-2-methyl-5-(diphosphooxymethyl)pyrimidine + H(+) = thiamine phosphate + diphosphate [RHEA:22328]
  2-[(2R,5Z)-2-carboxy-4-methylthiazol-5(2H)-ylidene]ethyl phosphate + 4-amino-2-methyl-5-(diphosphooxymethyl)pyrimidine + 2 H(+) = thiamine phosphate + CO2 + diphosphate [RHEA:47844]
  2-(2-carboxy-4-methylthiazol-5-yl)ethyl phosphate + 4-amino-2-methyl-5-(diphosphooxymethyl)pyrimidine + 2 H(+) = thiamine phosphate + CO2 + diphosphate [RHEA:47848]
